Target: Ddit4l
Organism: Mus musculus (translated from human by orthology)
Identifier: Q8VHZ5
Protein name: DNA damage-inducible transcript 4-like protein

Regulation collected from pathway and interaction resources:
- Binding partners, no direction known: Lsm7 [HuRI, IntAct; PMID 25416956, 31515488, 32296183]; Morf4l2 [HuRI, IntAct; PMID 25416956, 32296183]; Nxt2 [HuRI, IntAct; PMID 32296183]; Prkab2 [HINT, HuRI; PMID 19616115]; Snrpg [HPRD, HuRI, IntAct, SPIKE; PMID 16189514, 25416956, 32296183, 32814053]; Tssk3 [HuRI, IntAct; PMID 32296183]